Organism: Erythranthe guttata

Inferred computationally, by protein orthology, from the curated rice pathway; names of forms and residue numbers follow that pathway's proteins.

Steps:

(1) chlorophyllide a+phytyl-PP->chlorophyll a+diphosphate
Reaction: chlorophyllide a + phytyl-PP → chlorophyll a + PPi
Takes place in: plastid stroma
Catalysed by: Migut.J00141.1, chlorophyll synthetase activity (EC 2.5.1.62)
Where:
  phytyl-PP = (E)-3,7,11,15-tetramethylhexadec-2-en-1-yl diphosphate

Genes (1): Migut.J00141.1

These steps make up the pathway: Chlorophyll a biosynthesis I
Plant Reactome R-MGU-1119412

Parent pathway: Cofactor biosyntheses